Pyruvate oxidation in Methylotuvimicrobium alcaliphilum 20Z

Genome GCF_000968535.2 (Gammaproteobacteria); 6 of 10 orthologous groups present.

- AceF, Pyruvate/2-oxoglutarate dehydrogenase complex, dihydrolipoamide acyltransferase (E2) component (COG0508; EC 2.3.1.12): MEALZ_RS06630 (WP_014147843.1, 437 aa), MEALZ_RS07700 (WP_014148060.1, 415 aa)
- PorA, Pyruvate:ferredoxin oxidoreductase or related 2-oxoacid:ferredoxin oxidoreductase, alpha subunit (COG0674; EC 1.2.7.1): MEALZ_RS01410 (WP_014146797.1, 581 aa), MEALZ_RS19325 (WP_174888162.1, 1618 aa)
- PorB, Pyruvate:ferredoxin oxidoreductase or related 2-oxoacid:ferredoxin oxidoreductase, beta subunit (COG1013; EC 1.2.7.1): MEALZ_RS01405 (WP_014146796.1, 281 aa), MEALZ_RS19325 (WP_174888162.1, 1618 aa)
- PorG, Pyruvate:ferredoxin oxidoreductase or related 2-oxoacid:ferredoxin oxidoreductase, gamma subunit (COG1014; EC 1.2.7.1): MEALZ_RS01410 (WP_014146797.1, 581 aa), MEALZ_RS19325 (WP_174888162.1, 1618 aa)
- PorD, Pyruvate:ferredoxin oxidoreductase or related 2-oxoacid:ferredoxin oxidoreductase, delta subunit (COG1144; EC 1.2.7.1): MEALZ_RS19325 (WP_174888162.1, 1618 aa)
- AceE, Pyruvate dehydrogenase complex, dehydrogenase (E1) component (COG2609; EC 1.2.4.1): MEALZ_RS06635 (WP_014147844.1, 892 aa)
Not found in this genome: AcoB (COG0022), AcoA (COG1071), PflD (COG1882), PDC1 (COG3961)
